Starch and sucrose metabolism - Arcobacter cloacae
KEGG pathway aclo00500
Organism: Arcobacter cloacae (Prokaryotes > Bacteria > Campylobacterota > Arcobacter)
Projected from a reference pathway through KEGG orthologs, so not all of it need apply to this organism.
Class: Metabolism > Carbohydrate metabolism

[Reactions]
- D-Glucose 1-phosphate => UDP-glucose. UTP + D-Glucose 1-phosphate <=> Diphosphate + UDP-glucose (R00289, EC 2.7.7.9). Catalysed by UTP--glucose-1-phosphate uridylyltransferase: galU (ACLO_0924).
- D-Glucose 1-phosphate <=> D-Glucose 6-phosphate (R08639, EC 5.4.2.2). Catalysed by phosphomannomutase / phosphoglucomutase: ACLO_2032, ACLO_0925.
- D-Glucose 6-phosphate <=> D-Fructose 6-phosphate (R00771, EC 5.3.1.9). Catalysed by glucose-6-phosphate isomerase: pgi (ACLO_0923).
